Regulon: augustus_masked-scaffold5089-abinit-gene-1.7 targets (part 4 of 8)
Species: Eragrostis tef
Database: PlantRegMap
Method: promoter scan with the factor's binding motif, no further support

Genes with the motif in their promoter, continued:
maker-scaffold271-augustus-gene-1.34, maker-scaffold271-augustus-gene-3.37, maker-scaffold271-snap-gene-2.62, maker-scaffold271-snap-gene-3.46, maker-scaffold271-snap-gene-3.47, maker-scaffold2710-snap-gene-0.46, maker-scaffold2711-augustus-gene-1.22, maker-scaffold2711-snap-gene-0.33, maker-scaffold2711-snap-gene-0.35, maker-scaffold2713-snap-gene-0.27, maker-scaffold2714-augustus-gene-0.33, maker-scaffold2714-snap-gene-1.41, maker-scaffold2717-augustus-gene-1.23, maker-scaffold2718-augustus-gene-0.33, maker-scaffold2721-snap-gene-0.26, maker-scaffold2724-augustus-gene-0.42, maker-scaffold2724-augustus-gene-0.44, maker-scaffold2726-augustus-gene-0.34, maker-scaffold2727-augustus-gene-0.32, maker-scaffold2727-augustus-gene-0.33, maker-scaffold2727-snap-gene-0.39, maker-scaffold2730-snap-gene-0.39, maker-scaffold2730-snap-gene-0.41, maker-scaffold2731-augustus-gene-0.19, maker-scaffold2731-snap-gene-0.21,
maker-scaffold2732-augustus-gene-0.25, maker-scaffold2732-snap-gene-0.33, maker-scaffold2735-snap-gene-0.33, maker-scaffold2739-augustus-gene-1.26, maker-scaffold2739-snap-gene-1.31, maker-scaffold2743-augustus-gene-0.24, maker-scaffold2743-augustus-gene-2.15, maker-scaffold2744-augustus-gene-0.21, maker-scaffold2745-augustus-gene-0.25, maker-scaffold2749-augustus-gene-0.37, maker-scaffold2749-snap-gene-0.44, maker-scaffold2754-augustus-gene-1.12, maker-scaffold2754-snap-gene-1.19, maker-scaffold2755-augustus-gene-0.18, maker-scaffold2756-snap-gene-0.57, maker-scaffold2759-augustus-gene-0.18, maker-scaffold2759-snap-gene-0.19, maker-scaffold2760-augustus-gene-1.40, maker-scaffold2762-augustus-gene-0.30, maker-scaffold2762-augustus-gene-0.33, maker-scaffold2772-augustus-gene-0.11, maker-scaffold2774-augustus-gene-0.7, maker-scaffold2777-augustus-gene-1.42, maker-scaffold2777-augustus-gene-1.48, maker-scaffold2777-snap-gene-1.51,
maker-scaffold2778-snap-gene-0.35, maker-scaffold2779-augustus-gene-0.46, maker-scaffold2779-snap-gene-1.59, maker-scaffold2779-snap-gene-1.63, maker-scaffold2779-snap-gene-1.64, maker-scaffold2780-augustus-gene-0.33, maker-scaffold2782-augustus-gene-0.44, maker-scaffold2782-augustus-gene-2.28, maker-scaffold2782-snap-gene-0.55, maker-scaffold2784-augustus-gene-0.20, maker-scaffold2784-snap-gene-0.24, maker-scaffold2784-snap-gene-0.25, maker-scaffold2786-augustus-gene-0.31, maker-scaffold2787-augustus-gene-1.36, maker-scaffold2787-augustus-gene-1.39, maker-scaffold2787-augustus-gene-1.41, maker-scaffold2788-augustus-gene-1.35, maker-scaffold2788-augustus-gene-3.45, maker-scaffold2790-augustus-gene-0.36, maker-scaffold2790-augustus-gene-0.38, maker-scaffold2790-augustus-gene-1.33, maker-scaffold2793-augustus-gene-0.25, maker-scaffold2794-augustus-gene-0.31, maker-scaffold280-augustus-gene-1.32, maker-scaffold280-snap-gene-1.34,
maker-scaffold2804-snap-gene-1.28, maker-scaffold2807-snap-gene-0.47, maker-scaffold281-augustus-gene-1.13, maker-scaffold281-snap-gene-0.31, maker-scaffold2810-augustus-gene-0.16, maker-scaffold2810-augustus-gene-0.17, maker-scaffold2811-snap-gene-0.32, maker-scaffold2811-snap-gene-0.35, maker-scaffold2812-snap-gene-0.23, maker-scaffold2813-snap-gene-0.24, maker-scaffold2814-augustus-gene-0.25, maker-scaffold2814-snap-gene-0.38, maker-scaffold2816-augustus-gene-0.39, maker-scaffold2816-snap-gene-0.40, maker-scaffold282-snap-gene-0.30, maker-scaffold2822-augustus-gene-1.11, maker-scaffold2822-augustus-gene-1.12, maker-scaffold2822-augustus-gene-1.13, maker-scaffold2824-snap-gene-0.18, maker-scaffold2828-snap-gene-0.36, maker-scaffold2832-snap-gene-0.40, maker-scaffold2832-snap-gene-0.43, maker-scaffold2837-augustus-gene-0.17, maker-scaffold284-augustus-gene-0.29, maker-scaffold284-snap-gene-1.25,
maker-scaffold2840-augustus-gene-0.27, maker-scaffold2840-snap-gene-0.39, maker-scaffold2840-snap-gene-1.49, maker-scaffold2842-snap-gene-0.5, maker-scaffold2845-snap-gene-0.45, maker-scaffold2845-snap-gene-0.48, maker-scaffold2845-snap-gene-1.15, maker-scaffold2847-augustus-gene-1.34, maker-scaffold2847-augustus-gene-1.40, maker-scaffold2847-augustus-gene-2.31, maker-scaffold2847-augustus-gene-2.32, maker-scaffold2847-augustus-gene-2.33, maker-scaffold2847-augustus-gene-2.34, maker-scaffold2847-snap-gene-2.45, maker-scaffold2847-snap-gene-3.20, maker-scaffold2855-augustus-gene-0.42, maker-scaffold2855-snap-gene-0.46, maker-scaffold2855-snap-gene-0.53, maker-scaffold2856-snap-gene-0.34, maker-scaffold2856-snap-gene-0.35, maker-scaffold2857-augustus-gene-0.24, maker-scaffold2857-augustus-gene-0.25, maker-scaffold2859-augustus-gene-0.14, maker-scaffold2860-augustus-gene-0.21, maker-scaffold2860-augustus-gene-1.14,
maker-scaffold2860-augustus-gene-1.15, maker-scaffold2865-augustus-gene-0.28, maker-scaffold2865-augustus-gene-0.33, maker-scaffold2865-augustus-gene-1.41, maker-scaffold2865-snap-gene-1.49, maker-scaffold2868-augustus-gene-1.40, maker-scaffold2868-snap-gene-0.44, maker-scaffold2868-snap-gene-1.52, maker-scaffold2868-snap-gene-1.54, maker-scaffold2868-snap-gene-2.24, maker-scaffold2871-augustus-gene-0.28, maker-scaffold2871-augustus-gene-1.39, maker-scaffold2871-augustus-gene-1.42, maker-scaffold2871-augustus-gene-2.39, maker-scaffold2871-snap-gene-0.35, maker-scaffold2871-snap-gene-3.30, maker-scaffold2872-snap-gene-0.13, maker-scaffold2876-augustus-gene-1.30, maker-scaffold2878-augustus-gene-1.33, maker-scaffold2878-snap-gene-1.37, maker-scaffold288-snap-gene-0.39, maker-scaffold2880-snap-gene-0.36, maker-scaffold2885-augustus-gene-0.21, maker-scaffold2890-augustus-gene-1.36, maker-scaffold2890-augustus-gene-1.39,
maker-scaffold2890-augustus-gene-1.41, maker-scaffold2890-snap-gene-0.32, maker-scaffold2891-augustus-gene-0.23, maker-scaffold2893-augustus-gene-0.32, maker-scaffold2893-augustus-gene-0.35, maker-scaffold2893-augustus-gene-0.36, maker-scaffold2893-snap-gene-1.41, maker-scaffold2894-snap-gene-1.35, maker-scaffold2895-snap-gene-0.27, maker-scaffold2895-snap-gene-0.29, maker-scaffold2897-snap-gene-1.45, maker-scaffold29-snap-gene-0.35, maker-scaffold2900-snap-gene-0.41, maker-scaffold2900-snap-gene-0.42, maker-scaffold2900-snap-gene-0.43, maker-scaffold2900-snap-gene-0.47, maker-scaffold2901-augustus-gene-0.34, maker-scaffold2901-snap-gene-0.36, maker-scaffold2903-snap-gene-1.23, maker-scaffold2904-augustus-gene-0.45, maker-scaffold2905-augustus-gene-0.33, maker-scaffold2905-augustus-gene-1.32, maker-scaffold2905-augustus-gene-1.33, maker-scaffold2905-augustus-gene-1.37, maker-scaffold2906-snap-gene-0.44,
maker-scaffold2908-snap-gene-0.18, maker-scaffold2909-snap-gene-1.12, maker-scaffold2910-augustus-gene-0.29, maker-scaffold2910-augustus-gene-1.42, maker-scaffold2910-augustus-gene-2.38, maker-scaffold2910-snap-gene-1.54, maker-scaffold2910-snap-gene-1.56, maker-scaffold2910-snap-gene-2.46, maker-scaffold2910-snap-gene-2.48, maker-scaffold2910-snap-gene-2.52, maker-scaffold2912-snap-gene-0.30, maker-scaffold2913-augustus-gene-1.36, maker-scaffold2913-augustus-gene-2.31, maker-scaffold2913-augustus-gene-4.35, maker-scaffold2913-snap-gene-0.38, maker-scaffold2913-snap-gene-1.39, maker-scaffold2913-snap-gene-1.44, maker-scaffold2913-snap-gene-3.42, maker-scaffold2914-augustus-gene-0.27, maker-scaffold2914-snap-gene-1.61, maker-scaffold2914-snap-gene-2.34, maker-scaffold2917-snap-gene-0.36, maker-scaffold2922-augustus-gene-0.36, maker-scaffold2922-augustus-gene-0.41, maker-scaffold2922-augustus-gene-2.48,
maker-scaffold2922-snap-gene-0.45, maker-scaffold2923-augustus-gene-1.34, maker-scaffold2923-snap-gene-1.47, maker-scaffold2923-snap-gene-2.27, maker-scaffold2924-augustus-gene-0.31, maker-scaffold2926-snap-gene-0.54, maker-scaffold2926-snap-gene-1.19, maker-scaffold2926-snap-gene-1.22, maker-scaffold2928-snap-gene-0.29, maker-scaffold2929-snap-gene-0.42, maker-scaffold2930-snap-gene-1.41, maker-scaffold2933-snap-gene-0.36, maker-scaffold2936-augustus-gene-1.36, maker-scaffold2936-augustus-gene-2.27, maker-scaffold2936-snap-gene-0.30, maker-scaffold2936-snap-gene-1.44, maker-scaffold2938-augustus-gene-0.42, maker-scaffold2938-snap-gene-1.61, maker-scaffold2939-snap-gene-0.17, maker-scaffold2950-augustus-gene-1.44, maker-scaffold2958-augustus-gene-2.30, maker-scaffold2958-augustus-gene-2.32, maker-scaffold2958-snap-gene-2.41, maker-scaffold296-augustus-gene-0.39, maker-scaffold296-augustus-gene-1.42,
maker-scaffold296-augustus-gene-2.24, maker-scaffold296-snap-gene-1.46, maker-scaffold2961-snap-gene-1.23, maker-scaffold2964-augustus-gene-1.41, maker-scaffold2964-snap-gene-1.53, maker-scaffold2968-augustus-gene-0.27, maker-scaffold2968-augustus-gene-0.28, maker-scaffold297-snap-gene-0.41, maker-scaffold2972-augustus-gene-1.53, maker-scaffold2972-augustus-gene-1.57, maker-scaffold2972-snap-gene-1.60, maker-scaffold2975-augustus-gene-0.22, maker-scaffold2975-augustus-gene-1.35, maker-scaffold2975-augustus-gene-1.36, maker-scaffold2975-augustus-gene-2.31, maker-scaffold2975-snap-gene-0.26, maker-scaffold2975-snap-gene-1.37, maker-scaffold2975-snap-gene-1.39, maker-scaffold2976-augustus-gene-1.11, maker-scaffold2981-snap-gene-0.41, maker-scaffold2981-snap-gene-0.48, maker-scaffold2981-snap-gene-1.37, maker-scaffold2985-augustus-gene-0.19, maker-scaffold2987-augustus-gene-0.32, maker-scaffold2987-snap-gene-0.43,
maker-scaffold299-augustus-gene-0.2, maker-scaffold2991-snap-gene-0.38, maker-scaffold2991-snap-gene-0.40, maker-scaffold2994-augustus-gene-0.35, maker-scaffold2994-snap-gene-0.45, maker-scaffold2995-augustus-gene-0.31, maker-scaffold3-augustus-gene-0.36, maker-scaffold300-augustus-gene-0.14, maker-scaffold300-snap-gene-0.20, maker-scaffold3004-augustus-gene-1.25, maker-scaffold3005-snap-gene-0.5, maker-scaffold3006-augustus-gene-0.18, maker-scaffold3009-augustus-gene-0.29, maker-scaffold301-snap-gene-0.29, maker-scaffold3010-augustus-gene-0.23, maker-scaffold3010-snap-gene-0.34, maker-scaffold3010-snap-gene-1.31, maker-scaffold3014-snap-gene-0.33, maker-scaffold3019-snap-gene-0.12, maker-scaffold3020-augustus-gene-0.27, maker-scaffold3020-augustus-gene-0.28, maker-scaffold3020-augustus-gene-0.30, maker-scaffold3028-snap-gene-1.21, maker-scaffold3035-snap-gene-0.20, maker-scaffold3039-augustus-gene-1.30,
maker-scaffold304-augustus-gene-3.31, maker-scaffold304-snap-gene-0.30, maker-scaffold304-snap-gene-3.39, maker-scaffold3040-augustus-gene-0.36, maker-scaffold3041-snap-gene-0.5, maker-scaffold3042-augustus-gene-0.39, maker-scaffold3042-snap-gene-0.46, maker-scaffold3047-augustus-gene-0.38, maker-scaffold3047-snap-gene-0.41, maker-scaffold3048-augustus-gene-0.25, maker-scaffold3048-snap-gene-0.36, maker-scaffold305-augustus-gene-1.27, maker-scaffold3050-snap-gene-0.30, maker-scaffold3050-snap-gene-0.36, maker-scaffold3052-augustus-gene-0.14, maker-scaffold3052-augustus-gene-0.18, maker-scaffold3057-snap-gene-1.21, maker-scaffold3057-snap-gene-1.25, maker-scaffold3058-augustus-gene-0.20, maker-scaffold306-augustus-gene-1.42, maker-scaffold306-snap-gene-1.56, maker-scaffold306-snap-gene-2.19, maker-scaffold3062-augustus-gene-0.25, maker-scaffold3063-augustus-gene-0.52, maker-scaffold3065-snap-gene-0.24,
maker-scaffold3067-snap-gene-0.30, maker-scaffold3067-snap-gene-0.32, maker-scaffold3068-snap-gene-0.15, maker-scaffold307-snap-gene-0.20, maker-scaffold3074-augustus-gene-1.15, maker-scaffold3074-snap-gene-0.44, maker-scaffold3078-augustus-gene-1.22, maker-scaffold3078-augustus-gene-1.25, maker-scaffold3078-snap-gene-1.26, maker-scaffold3078-snap-gene-2.35, maker-scaffold308-snap-gene-0.15, maker-scaffold3081-augustus-gene-0.26, maker-scaffold3081-snap-gene-1.22, maker-scaffold3083-augustus-gene-0.25, maker-scaffold3087-snap-gene-1.29, maker-scaffold309-snap-gene-0.26, maker-scaffold3091-augustus-gene-0.38, maker-scaffold3091-snap-gene-2.42, maker-scaffold3091-snap-gene-3.25, maker-scaffold3095-augustus-gene-0.21, maker-scaffold3095-snap-gene-0.28, maker-scaffold3096-augustus-gene-1.55, maker-scaffold3096-augustus-gene-2.14, maker-scaffold3097-augustus-gene-0.23, maker-scaffold3099-augustus-gene-0.33,
maker-scaffold3102-augustus-gene-0.25, maker-scaffold3102-augustus-gene-0.26, maker-scaffold3105-augustus-gene-0.10, maker-scaffold3106-augustus-gene-0.52, maker-scaffold3106-snap-gene-0.57, maker-scaffold3107-augustus-gene-0.28, maker-scaffold3108-snap-gene-0.42, maker-scaffold3113-augustus-gene-0.20, maker-scaffold3115-augustus-gene-0.17, maker-scaffold3115-snap-gene-0.23, maker-scaffold3115-snap-gene-0.24, maker-scaffold3116-augustus-gene-1.47, maker-scaffold3116-snap-gene-0.38, maker-scaffold3117-snap-gene-0.42, maker-scaffold3120-augustus-gene-0.25, maker-scaffold3123-augustus-gene-1.29, maker-scaffold3123-augustus-gene-1.31, maker-scaffold3127-augustus-gene-0.36, maker-scaffold313-snap-gene-0.26, maker-scaffold3139-snap-gene-0.12, maker-scaffold3140-augustus-gene-0.30, maker-scaffold3143-snap-gene-0.35, maker-scaffold3146-augustus-gene-1.18, maker-scaffold315-augustus-gene-0.33, maker-scaffold315-augustus-gene-0.34,
maker-scaffold315-augustus-gene-1.38, maker-scaffold315-augustus-gene-1.43, maker-scaffold315-snap-gene-1.50, maker-scaffold3150-snap-gene-0.31, maker-scaffold3152-augustus-gene-0.24, maker-scaffold3152-snap-gene-0.29, maker-scaffold3153-augustus-gene-1.34, maker-scaffold3153-augustus-gene-1.35, maker-scaffold3153-augustus-gene-1.44, maker-scaffold3162-snap-gene-0.36, maker-scaffold3167-augustus-gene-2.22, maker-scaffold317-augustus-gene-0.28, maker-scaffold317-snap-gene-0.34, maker-scaffold3174-snap-gene-0.47, maker-scaffold3179-augustus-gene-0.31, maker-scaffold3179-snap-gene-0.33, maker-scaffold3180-snap-gene-1.37, maker-scaffold3182-snap-gene-0.42, maker-scaffold3183-augustus-gene-0.38, maker-scaffold3183-augustus-gene-0.39, maker-scaffold3183-snap-gene-0.48, maker-scaffold3185-augustus-gene-0.22, maker-scaffold3190-augustus-gene-0.26, maker-scaffold3190-snap-gene-0.31, maker-scaffold3196-augustus-gene-2.25,
maker-scaffold3196-snap-gene-2.35, maker-scaffold3196-snap-gene-2.37, maker-scaffold3197-snap-gene-0.31, maker-scaffold3197-snap-gene-1.33, maker-scaffold3198-augustus-gene-0.18, maker-scaffold3199-augustus-gene-0.12, maker-scaffold3199-augustus-gene-0.13, maker-scaffold320-augustus-gene-0.28, maker-scaffold320-snap-gene-0.30, maker-scaffold320-snap-gene-0.32, maker-scaffold3203-augustus-gene-0.31, maker-scaffold3203-augustus-gene-1.44, maker-scaffold3203-augustus-gene-1.45, maker-scaffold3203-augustus-gene-1.48, maker-scaffold3203-augustus-gene-1.49, maker-scaffold3203-augustus-gene-3.13, maker-scaffold3203-snap-gene-2.50, maker-scaffold3203-snap-gene-3.17, maker-scaffold3204-snap-gene-0.34, maker-scaffold3206-snap-gene-0.20, maker-scaffold3208-augustus-gene-0.19, maker-scaffold3208-snap-gene-0.22, maker-scaffold3209-augustus-gene-0.29, maker-scaffold321-augustus-gene-1.34, maker-scaffold321-snap-gene-1.39,
maker-scaffold3210-augustus-gene-1.25, maker-scaffold3210-augustus-gene-1.28, maker-scaffold3210-augustus-gene-1.29, maker-scaffold3210-snap-gene-1.40, maker-scaffold3211-augustus-gene-0.26, maker-scaffold3211-augustus-gene-0.27, maker-scaffold3213-augustus-gene-1.41, maker-scaffold3213-snap-gene-1.56, maker-scaffold3215-snap-gene-0.35, maker-scaffold3217-augustus-gene-0.29, maker-scaffold3217-augustus-gene-0.30, maker-scaffold3218-snap-gene-0.10, maker-scaffold3218-snap-gene-0.11, maker-scaffold322-snap-gene-0.30, maker-scaffold3223-augustus-gene-0.36, maker-scaffold3223-augustus-gene-1.57, maker-scaffold3223-augustus-gene-1.58, maker-scaffold3223-augustus-gene-2.58, maker-scaffold3228-augustus-gene-0.16, maker-scaffold3229-augustus-gene-0.21, maker-scaffold3234-augustus-gene-0.51, maker-scaffold3236-snap-gene-0.16, maker-scaffold324-augustus-gene-1.29, maker-scaffold324-snap-gene-0.41, maker-scaffold3244-augustus-gene-0.32,
maker-scaffold3244-augustus-gene-1.32, maker-scaffold3247-snap-gene-0.37, maker-scaffold3247-snap-gene-0.39, maker-scaffold3248-augustus-gene-0.27, maker-scaffold3255-snap-gene-0.42, maker-scaffold3255-snap-gene-0.43, maker-scaffold3258-augustus-gene-0.32, maker-scaffold3258-augustus-gene-0.35, maker-scaffold3258-snap-gene-0.37, maker-scaffold326-augustus-gene-0.37, maker-scaffold326-augustus-gene-0.38, maker-scaffold326-augustus-gene-1.41, maker-scaffold326-augustus-gene-1.48, maker-scaffold326-snap-gene-0.47, maker-scaffold326-snap-gene-1.59, maker-scaffold3261-snap-gene-0.13, maker-scaffold3264-snap-gene-0.27, maker-scaffold3266-augustus-gene-1.27, maker-scaffold3267-snap-gene-0.33, maker-scaffold3267-snap-gene-3.18, maker-scaffold3269-snap-gene-0.1, maker-scaffold3270-augustus-gene-0.40, maker-scaffold3270-snap-gene-0.44, maker-scaffold3272-snap-gene-0.41, maker-scaffold3272-snap-gene-2.17,
maker-scaffold3279-augustus-gene-0.18, maker-scaffold3279-snap-gene-0.31, maker-scaffold328-snap-gene-0.36, maker-scaffold3283-augustus-gene-0.43, maker-scaffold3283-snap-gene-0.50, maker-scaffold3283-snap-gene-0.54, maker-scaffold3284-snap-gene-0.27, maker-scaffold3286-augustus-gene-0.35, maker-scaffold3287-augustus-gene-0.31, maker-scaffold3287-augustus-gene-0.32, maker-scaffold3288-augustus-gene-0.35, maker-scaffold3288-augustus-gene-1.21, maker-scaffold3289-augustus-gene-0.26, maker-scaffold329-snap-gene-0.25, maker-scaffold3293-augustus-gene-0.50, maker-scaffold3293-augustus-gene-0.52, maker-scaffold330-augustus-gene-0.34, maker-scaffold330-snap-gene-0.52, maker-scaffold3300-augustus-gene-0.13, maker-scaffold3306-augustus-gene-0.37, maker-scaffold3306-augustus-gene-1.43, maker-scaffold3312-augustus-gene-0.27, maker-scaffold3312-augustus-gene-0.29, maker-scaffold3312-snap-gene-1.37, maker-scaffold3313-snap-gene-0.26,
maker-scaffold3316-augustus-gene-0.31, maker-scaffold3316-snap-gene-0.40, maker-scaffold332-snap-gene-2.27, maker-scaffold3322-augustus-gene-0.38, maker-scaffold3329-augustus-gene-0.15, maker-scaffold333-augustus-gene-0.26, maker-scaffold333-snap-gene-0.30, maker-scaffold3330-snap-gene-0.29, maker-scaffold3333-snap-gene-2.22, maker-scaffold3333-snap-gene-2.23, maker-scaffold3334-augustus-gene-2.26, maker-scaffold3334-snap-gene-1.42, maker-scaffold3335-snap-gene-0.23, maker-scaffold3336-augustus-gene-0.29, maker-scaffold3337-snap-gene-0.38, maker-scaffold3338-augustus-gene-1.22, maker-scaffold334-augustus-gene-0.26, maker-scaffold334-augustus-gene-0.29, maker-scaffold334-snap-gene-0.32, maker-scaffold3349-snap-gene-0.40, maker-scaffold3353-augustus-gene-0.24, maker-scaffold3355-snap-gene-0.29, maker-scaffold3356-snap-gene-0.34, maker-scaffold3358-augustus-gene-0.34, maker-scaffold3358-snap-gene-0.37,
maker-scaffold3359-snap-gene-0.15, maker-scaffold3365-snap-gene-2.31, maker-scaffold3368-augustus-gene-0.42, maker-scaffold3368-snap-gene-0.47, maker-scaffold3368-snap-gene-1.39, maker-scaffold3368-snap-gene-1.40, maker-scaffold337-snap-gene-0.36, maker-scaffold337-snap-gene-0.40, maker-scaffold3373-augustus-gene-0.41, maker-scaffold3373-augustus-gene-0.43, maker-scaffold3373-snap-gene-0.50, maker-scaffold3378-augustus-gene-1.41, maker-scaffold3387-snap-gene-0.45, maker-scaffold3389-snap-gene-0.26, maker-scaffold3389-snap-gene-0.30, maker-scaffold3392-snap-gene-0.62, maker-scaffold3392-snap-gene-0.69, maker-scaffold3392-snap-gene-0.74, maker-scaffold3395-augustus-gene-1.19, maker-scaffold3400-augustus-gene-3.29, maker-scaffold3400-snap-gene-3.39, maker-scaffold3405-augustus-gene-1.32, maker-scaffold3405-snap-gene-1.39, maker-scaffold3405-snap-gene-1.40, maker-scaffold3407-snap-gene-0.8,
maker-scaffold3412-augustus-gene-1.26, maker-scaffold3412-augustus-gene-2.35, maker-scaffold3412-augustus-gene-3.31, maker-scaffold3412-snap-gene-0.34, maker-scaffold3412-snap-gene-2.41, maker-scaffold3412-snap-gene-3.39, maker-scaffold3413-augustus-gene-0.38, maker-scaffold3413-snap-gene-0.44, maker-scaffold3419-augustus-gene-1.24, maker-scaffold3423-augustus-gene-1.9, maker-scaffold3423-snap-gene-0.44, maker-scaffold3426-snap-gene-0.21, maker-scaffold3427-augustus-gene-1.15, maker-scaffold3427-snap-gene-1.25, maker-scaffold3429-snap-gene-0.43, maker-scaffold343-augustus-gene-0.46, maker-scaffold343-snap-gene-1.31, maker-scaffold3430-augustus-gene-1.53, maker-scaffold3430-snap-gene-0.43, maker-scaffold3430-snap-gene-1.69, maker-scaffold3435-snap-gene-1.42, maker-scaffold3435-snap-gene-1.44, maker-scaffold344-augustus-gene-1.35, maker-scaffold344-snap-gene-1.40, maker-scaffold3441-augustus-gene-0.38,
maker-scaffold3446-augustus-gene-0.29, maker-scaffold3446-augustus-gene-0.30, maker-scaffold3449-snap-gene-0.35, maker-scaffold3449-snap-gene-0.36, maker-scaffold345-snap-gene-1.26, maker-scaffold345-snap-gene-1.28, maker-scaffold3450-snap-gene-0.29, maker-scaffold3453-snap-gene-0.43, maker-scaffold3455-augustus-gene-0.31, maker-scaffold3455-snap-gene-0.34, maker-scaffold3456-augustus-gene-0.21, maker-scaffold346-augustus-gene-1.31, maker-scaffold346-augustus-gene-1.38, maker-scaffold3460-augustus-gene-0.35, maker-scaffold3460-augustus-gene-3.7, maker-scaffold3460-snap-gene-0.37, maker-scaffold3460-snap-gene-1.31, maker-scaffold3460-snap-gene-2.49, maker-scaffold3462-augustus-gene-0.25, maker-scaffold3462-augustus-gene-0.26, maker-scaffold3462-snap-gene-0.27, maker-scaffold3468-augustus-gene-0.38, maker-scaffold3472-augustus-gene-0.23, maker-scaffold3473-snap-gene-0.36, maker-scaffold348-snap-gene-0.12,
maker-scaffold3482-augustus-gene-0.32, maker-scaffold3482-snap-gene-0.43, maker-scaffold3483-augustus-gene-0.27, maker-scaffold349-augustus-gene-0.40, maker-scaffold349-augustus-gene-1.46, maker-scaffold3490-augustus-gene-0.24, maker-scaffold3490-augustus-gene-0.27, maker-scaffold3490-augustus-gene-0.28, maker-scaffold3494-augustus-gene-0.21, maker-scaffold3495-snap-gene-0.45, maker-scaffold3495-snap-gene-0.47, maker-scaffold3496-snap-gene-0.49, maker-scaffold35-snap-gene-1.38, maker-scaffold3505-augustus-gene-0.29, maker-scaffold3505-augustus-gene-0.30, maker-scaffold3506-snap-gene-0.38, maker-scaffold3512-augustus-gene-0.26, maker-scaffold3512-snap-gene-0.36, maker-scaffold3513-snap-gene-0.25, maker-scaffold3519-snap-gene-1.32, maker-scaffold3519-snap-gene-1.35, maker-scaffold352-augustus-gene-0.30, maker-scaffold3524-snap-gene-0.24, maker-scaffold3524-snap-gene-0.26, maker-scaffold3531-augustus-gene-0.21,
maker-scaffold3531-augustus-gene-0.26, maker-scaffold3533-snap-gene-0.3, maker-scaffold354-augustus-gene-0.29, maker-scaffold354-augustus-gene-0.31, maker-scaffold354-augustus-gene-1.12, maker-scaffold354-snap-gene-0.42, maker-scaffold3541-augustus-gene-0.43, maker-scaffold3541-augustus-gene-1.49, maker-scaffold3547-snap-gene-0.22, maker-scaffold3548-augustus-gene-0.40, maker-scaffold3548-augustus-gene-0.41, maker-scaffold3548-augustus-gene-0.44, maker-scaffold3548-augustus-gene-1.41, maker-scaffold3548-augustus-gene-1.47, maker-scaffold3548-augustus-gene-1.51, maker-scaffold3548-augustus-gene-1.53, maker-scaffold3548-augustus-gene-3.43, maker-scaffold3548-augustus-gene-3.45, maker-scaffold3548-augustus-gene-3.48, maker-scaffold3548-snap-gene-2.60, maker-scaffold3548-snap-gene-3.63, maker-scaffold355-augustus-gene-0.28, maker-scaffold355-augustus-gene-1.15, maker-scaffold355-snap-gene-1.19, maker-scaffold3550-augustus-gene-1.34,
maker-scaffold3550-augustus-gene-3.25, maker-scaffold3550-snap-gene-0.31, maker-scaffold356-augustus-gene-0.33, maker-scaffold3564-augustus-gene-0.28, maker-scaffold3564-augustus-gene-0.30, maker-scaffold3565-augustus-gene-0.40, maker-scaffold3565-snap-gene-0.52, maker-scaffold3569-snap-gene-0.44, maker-scaffold357-augustus-gene-0.43, maker-scaffold357-augustus-gene-1.30, maker-scaffold357-snap-gene-0.44, maker-scaffold3570-augustus-gene-0.34, maker-scaffold3570-snap-gene-1.31, maker-scaffold3571-augustus-gene-0.21, maker-scaffold3571-snap-gene-1.39, maker-scaffold3571-snap-gene-1.42, maker-scaffold3572-snap-gene-0.45, maker-scaffold3575-augustus-gene-0.33, maker-scaffold3578-snap-gene-1.37, maker-scaffold3579-augustus-gene-1.24, maker-scaffold358-augustus-gene-0.21, maker-scaffold3581-augustus-gene-0.23, maker-scaffold3590-augustus-gene-0.32, maker-scaffold3590-augustus-gene-1.31, maker-scaffold3591-augustus-gene-0.32,
maker-scaffold3591-augustus-gene-1.39, maker-scaffold3591-snap-gene-1.45, maker-scaffold3591-snap-gene-1.46, maker-scaffold3595-augustus-gene-0.23, maker-scaffold36-augustus-gene-0.37, maker-scaffold360-snap-gene-1.43, maker-scaffold3600-snap-gene-0.11, maker-scaffold3601-augustus-gene-1.16, maker-scaffold3602-augustus-gene-0.33, maker-scaffold3602-augustus-gene-0.35, maker-scaffold3602-snap-gene-0.39, maker-scaffold3604-snap-gene-0.45, maker-scaffold3605-augustus-gene-0.22, maker-scaffold3605-augustus-gene-1.33, maker-scaffold3605-augustus-gene-1.34, maker-scaffold3605-snap-gene-1.42, maker-scaffold3606-augustus-gene-0.8, maker-scaffold362-augustus-gene-0.28, maker-scaffold3628-snap-gene-1.36, maker-scaffold3633-augustus-gene-0.11, maker-scaffold3636-snap-gene-0.12, maker-scaffold364-augustus-gene-1.35, maker-scaffold364-augustus-gene-2.39, maker-scaffold364-snap-gene-1.38, maker-scaffold364-snap-gene-1.40,
maker-scaffold364-snap-gene-1.43, maker-scaffold364-snap-gene-2.54, maker-scaffold364-snap-gene-3.42, maker-scaffold3640-augustus-gene-0.5, maker-scaffold3641-snap-gene-0.23, maker-scaffold3643-augustus-gene-0.29, maker-scaffold3643-augustus-gene-1.9, maker-scaffold3646-snap-gene-0.26, maker-scaffold3648-augustus-gene-1.30, maker-scaffold3648-augustus-gene-2.15, maker-scaffold3654-augustus-gene-1.28, maker-scaffold366-augustus-gene-1.44, maker-scaffold366-augustus-gene-1.48, maker-scaffold366-snap-gene-0.35, maker-scaffold3660-augustus-gene-0.17, maker-scaffold3665-snap-gene-0.28, maker-scaffold3665-snap-gene-0.34, maker-scaffold3668-augustus-gene-0.24, maker-scaffold3668-augustus-gene-0.25, maker-scaffold3668-snap-gene-0.27, maker-scaffold3673-augustus-gene-0.17, maker-scaffold3674-augustus-gene-1.31, maker-scaffold3674-snap-gene-0.40, maker-scaffold3677-augustus-gene-0.29, maker-scaffold3677-augustus-gene-1.3,
maker-scaffold3678-snap-gene-0.32, maker-scaffold3678-snap-gene-0.34, maker-scaffold368-snap-gene-1.42, maker-scaffold3682-snap-gene-0.30, maker-scaffold3685-augustus-gene-0.32, maker-scaffold3685-augustus-gene-1.42, maker-scaffold3685-augustus-gene-1.43, maker-scaffold3685-augustus-gene-1.50, maker-scaffold3685-snap-gene-1.58, maker-scaffold3686-snap-gene-0.15, maker-scaffold3692-snap-gene-0.58, maker-scaffold3695-augustus-gene-1.8, maker-scaffold3698-snap-gene-0.21, maker-scaffold370-augustus-gene-0.19, maker-scaffold3701-augustus-gene-0.39, maker-scaffold3701-snap-gene-0.45, maker-scaffold3701-snap-gene-0.50, maker-scaffold3703-augustus-gene-0.17, maker-scaffold3703-snap-gene-0.19, maker-scaffold3705-augustus-gene-3.40, maker-scaffold3705-augustus-gene-3.44, maker-scaffold3705-snap-gene-0.36, maker-scaffold3705-snap-gene-0.44, maker-scaffold3705-snap-gene-2.46, maker-scaffold3705-snap-gene-2.53,
maker-scaffold3705-snap-gene-3.51, maker-scaffold3706-augustus-gene-0.29, maker-scaffold3709-augustus-gene-0.7, maker-scaffold3709-augustus-gene-0.8, maker-scaffold371-augustus-gene-0.34, maker-scaffold371-augustus-gene-0.35, maker-scaffold371-augustus-gene-0.37, maker-scaffold3711-augustus-gene-1.12, maker-scaffold3712-snap-gene-2.38, maker-scaffold3714-snap-gene-0.25, maker-scaffold3715-augustus-gene-0.39, maker-scaffold3715-augustus-gene-0.45, maker-scaffold3716-snap-gene-1.36, maker-scaffold372-augustus-gene-0.29, maker-scaffold372-augustus-gene-1.34, maker-scaffold372-snap-gene-2.40, maker-scaffold3722-augustus-gene-0.33, maker-scaffold3722-augustus-gene-1.39, maker-scaffold3724-augustus-gene-0.48, maker-scaffold3724-augustus-gene-0.52, maker-scaffold3724-augustus-gene-1.29, maker-scaffold3724-augustus-gene-2.7, maker-scaffold3727-snap-gene-1.31, maker-scaffold3727-snap-gene-2.17, maker-scaffold373-snap-gene-0.33,
maker-scaffold3730-augustus-gene-0.42, maker-scaffold3730-snap-gene-1.13, maker-scaffold3736-snap-gene-0.46, maker-scaffold3737-snap-gene-1.14, maker-scaffold3737-snap-gene-1.15, maker-scaffold3738-snap-gene-0.30, maker-scaffold374-snap-gene-1.28, maker-scaffold3746-augustus-gene-0.19, maker-scaffold3748-augustus-gene-0.6, maker-scaffold375-snap-gene-0.41, maker-scaffold3750-augustus-gene-0.8, maker-scaffold3751-snap-gene-0.4, maker-scaffold3754-augustus-gene-0.36, maker-scaffold3754-augustus-gene-0.40, maker-scaffold3757-snap-gene-0.17, maker-scaffold3759-snap-gene-0.38, maker-scaffold376-snap-gene-0.30, maker-scaffold3761-augustus-gene-0.38, maker-scaffold3761-augustus-gene-0.44, maker-scaffold3763-augustus-gene-1.41, maker-scaffold3763-snap-gene-1.47, maker-scaffold3765-augustus-gene-0.36, maker-scaffold3765-snap-gene-0.45, maker-scaffold3768-augustus-gene-1.10, maker-scaffold3769-augustus-gene-1.6,
maker-scaffold377-augustus-gene-0.18, maker-scaffold3771-snap-gene-0.48, maker-scaffold3774-snap-gene-1.43, maker-scaffold3775-augustus-gene-0.25, maker-scaffold3778-augustus-gene-1.42, maker-scaffold3779-augustus-gene-0.16, maker-scaffold3779-augustus-gene-0.17, maker-scaffold378-augustus-gene-0.36, maker-scaffold3780-augustus-gene-0.33, maker-scaffold3784-snap-gene-0.41, maker-scaffold3784-snap-gene-0.45, maker-scaffold3785-augustus-gene-0.40, maker-scaffold3785-snap-gene-0.43, maker-scaffold3790-snap-gene-0.32, maker-scaffold3790-snap-gene-0.33, maker-scaffold3793-augustus-gene-0.17, maker-scaffold3795-augustus-gene-0.29, maker-scaffold3795-augustus-gene-1.59, maker-scaffold38-snap-gene-0.28, maker-scaffold380-augustus-gene-1.34, maker-scaffold380-snap-gene-2.52, maker-scaffold3802-augustus-gene-0.11, maker-scaffold3803-snap-gene-0.34, maker-scaffold3808-snap-gene-0.5, maker-scaffold3809-augustus-gene-1.44
